Valine, leucine, and isoleucine metabolism in Rhodococcus kyotonensis KB10
Subsystem of EMBL GEMs Rhodococcus kyotonensis KB10, a genome-scale metabolic model of Rhodococcus kyotonensis KB10. It holds 17 reactions and 18 genes.
The model file names no subsystems; reactions are grouped by the subsystem or pathway that their identifiers have in BiGG, VMH, KEGG or MetaCyc, so a group may be only a fragment of its pathway.

reaction | equation | compartment | EC | gene rule | PMID
3-hydroxyisobutyryl-CoA hydrolase | H2O + (S)-3-Hydroxyisobutyryl-CoA => CoA + H+ + 3-Hydroxy-2-methylpropanoate | cytosol | 3.1.2.4 | - | -
3-hydroxyisobutyrate dehydrogenase | NAD+ + 3-Hydroxy-2-methylpropanoate => H+ + NADH + (S)-Methylmalonate semialdehyde | cytosol | 1.1.1.35 | WP_068426948.1 | -
Acetolactate synthase | H+ + 2 Pyruvate => (S)-2-Acetolactate + CO2 | cytosol | 2.2.1.6 | WP_068428439.1 and WP_068428441.1 | -
Acyl CoA dehydrogenase  isobutyryl CoA | O2 + 2 Isobutyryl-CoA => 2 H2O + 2 2-Methylprop-2-enoyl-CoA | cytosol | 1.3.99.2 | WP_068422630.1 or WP_068431673.1 | -
Dihydroxy-acid dehydratase (2,3-dihydroxy-3-methylbutanoate) | (R)-2,3-Dihydroxy-3-methylbutanoate => 3-Methyl-2-oxobutanoate + H2O | cytosol | 4.2.1.9 | WP_068427291.1 or WP_068428437.1 | -
2-isopropylmalate synthase | 3-Methyl-2-oxobutanoate + Acetyl-CoA + H2O => 3-Carboxy-3-hydroxy-4-methylpentanoate + CoA + H+ | cytosol | 2.3.3.13 | WP_068423641.1 or WP_068426117.1 | -
2-isopropylmalate hydratase | 2-Isopropylmaleate + H2O <=> 3-Carboxy-3-hydroxy-4-methylpentanoate | cytosol | 4.2.1.33 | (WP_068428471.1 and WP_068428474.1) or (WP_068431071.1 and WP_068431074.1) | -
Valine transaminase | 2-Oxoglutarate + L-Valine <=> 3-Methyl-2-oxobutanoate + L-Glutamate | cytosol | 2.6.1.6 | WP_068420598.1 | -
Isoleucine transaminase | 2-Oxoglutarate + L-Isoleucine <=> (S)-3-Methyl-2-oxopentanoate + L-Glutamate | cytosol | 2.6.1.42 | WP_068420598.1 | -
Leucine transaminase | 2-Oxoglutarate + L-Leucine <=> 4-Methyl-2-oxopentanoate + L-Glutamate | cytosol | 2.6.1.67 | WP_068420598.1 | -
3-isopropylmalate dehydrogenase | 3-Carboxy-2-hydroxy-4-methylpentanoate + NAD+ => 3-Carboxy-4-methyl-2-oxopentanoate + H+ + NADH | cytosol | 1.1.1.85 | WP_068428450.1 | -
2-Oxo-4-methyl-3-carboxypentanoate decarboxylation | 3-Carboxy-4-methyl-2-oxopentanoate + H+ => 4-Methyl-2-oxopentanoate + CO2 | cytosol | 1.1.1.85 | none (spontaneous) | -
3-isopropylmalate dehydratase | 3-Carboxy-2-hydroxy-4-methylpentanoate <=> 2-Isopropylmaleate + H2O | cytosol | 4.2.1.33 | (WP_068428471.1 and WP_068428474.1) or (WP_068431071.1 and WP_068431074.1) | -
L-threonine deaminase | L-Threonine => 2-Oxobutanoate + Ammonium | cytosol | 4.3.1.19 | WP_068420717.1 or WP_068427816.1 | -
2-aceto-2-hydroxybutanoate synthase | 2-Oxobutanoate + H+ + Pyruvate => (S)-2-Aceto-2-hydroxybutanoate + CO2 | cytosol | 2.2.1.6 | - | -
Ketol-acid reductoisomerase (2-Acetolactate) | (S)-2-Aceto-2-hydroxybutanoate + H+ + NADPH <=> (R)-2,3-Dihydroxy-3-methylpentanoate + NADP+ | cytosol | 1.1.1.86 | WP_068428444.1 | -
Dihydroxy-acid dehydratase (2,3-dihydroxy-3-methylpentanoate) | (R)-2,3-Dihydroxy-3-methylpentanoate => (S)-3-Methyl-2-oxopentanoate + H2O | cytosol | 4.2.1.9 | WP_068428437.1 | -